Organism: Homo sapiens
Evidence: text mining, prediction, high-throughput screens or automatic expansion of pathway diagrams; not curated as such by hand

Text-mined or predicted regulation:
1. EGR1 (Early growth response protein 1) regulates transcription of [this gene product] [PAZAR, DoRothEA confidence D; PMID 20690147]
2. NFKB1 complex induces transcription of [this gene product] [ExTRI; PMID 23927930]
3. NFKB1+NFKB2 complex induces transcription of [this gene product] [ExTRI; PMID 23927930]
4. NFKB1+REL complex induces transcription of [this gene product] [ExTRI; PMID 23927930]
5. NFKB1+RELA complex induces transcription of [this gene product] [ExTRI; PMID 23927930]
6. NFKB1+RELB complex induces transcription of [this gene product] [ExTRI; PMID 23927930]
7. NFKB2 complex induces transcription of [this gene product] [ExTRI; PMID 23927930]
8. NFKB2+REL complex induces transcription of [this gene product] [ExTRI; PMID 23927930]
9. NFKB2+RELA complex induces transcription of [this gene product] [ExTRI; PMID 23927930]
10. NFKB2+RELB complex induces transcription of [this gene product] [ExTRI; PMID 23927930]
11. REL complex induces transcription of [this gene product] [ExTRI; PMID 23927930]
12. RELA complex induces transcription of [this gene product] [ExTRI; PMID 23927930]
13. RELA+RELB complex induces transcription of [this gene product] [ExTRI; PMID 23927930]
14. RELB complex induces transcription of [this gene product] [ExTRI; PMID 23927930]
15. REL+RELA complex induces transcription of [this gene product] [ExTRI; PMID 23927930]
16. REL+RELB complex induces transcription of [this gene product] [ExTRI; PMID 23927930]
17. ZNF263 (Zinc finger protein 263) regulates transcription of [this gene product] [PAZAR, DoRothEA confidence D; PMID 19887448]
18. Transcription factors without a cited paper, each regulates transcription of [this gene product]: CEBPA, CTCF, FOS, FOXA1, GATA3, HNF4A, PRDM14, SOX2, SPI1, STAT1, TFAP2C, TP53 [PAZAR, DoRothEA confidence D]; HES1, ONECUT1 [ReMap, DoRothEA confidence D]

Target: PID1
Identifier: Q7Z2X4
Protein name: PTB-containing, cubilin and LRP1-interacting protein